Allantoin degradation

Organism: Oryza brachyantha
Source: Plant Reactome R-OBR-1119502; GO: allantoin catabolic process (GO:0000256)

Inferred computationally, by protein orthology, from the curated rice pathway; names of forms and residue numbers follow that pathway's proteins.

Parent pathway: Amine and polyamine biosynthesis

Steps, following the curated links (steps without a link are placed after those that make their inputs):

1. Conversion of allantoin to allantoate
Inputs: H2O + allantoin [endoplasmic reticulum lumen]
Outputs: allantoate [endoplasmic reticulum lumen]
Catalyst: LOC102722208 [endoplasmic reticulum lumen], allantoinase activity (EC 3.5.2.5)
Where:
  allantoate = allantoic acid
Next: step 2

2. Conversion of allantoate to ureidoglycine
Inputs: H2O + allantoate [endoplasmic reticulum lumen]
Outputs: S-ureidoglycine [endoplasmic reticulum lumen] + CO2 [endoplasmic reticulum lumen] + NH4+ [endoplasmic reticulum lumen]
Catalyst: LOC102702768 [endoplasmic reticulum lumen], allantoate deiminase activity (EC 3.5.3.9)
Where:
  S-ureidoglycine = (S)-2-ureidoglycine zwitterion
Next: step 3

3. Conversion of ureidoglycine to ureidoglycolate
Inputs: S-ureidoglycine [endoplasmic reticulum lumen] + H2O
Outputs: S-(-)-Ureidoglycolate [endoplasmic reticulum lumen] + NH4+ [endoplasmic reticulum lumen]
Catalyst: LOC102715318 [endoplasmic reticulum lumen], ureidoglycine aminohydrolase activity (EC 3.5.3.26)
Where:
  S-(-)-Ureidoglycolate = (-)-ureidoglycolic acid
Next: step 4

4. Conversion of ureidoglycolate to glyoxylate
Inputs: H2O + S-(-)-Ureidoglycolate [endoplasmic reticulum lumen]
Outputs: glyoxylate [endoplasmic reticulum lumen] + CO2 [endoplasmic reticulum lumen] + NH4+ [endoplasmic reticulum lumen]
Catalyst: OB12G24590 [endoplasmic reticulum lumen], ureidoglycolate hydrolase activity (EC 3.5.1.116)
Where:
  glyoxylate = glyoxylic acid
Next: step 5

5. Conversion of glyoxylate to 2-hydroxy-3-oxopropanoic acid
Inputs: glyoxylate
Outputs: 2-hydroxy-3-oxopropanoic acid + CO2
Location: plastid stroma
Catalyst: OB01G13810, tartronate-semialdehyde synthase activity (EC 4.1.1.47)

6. Conversion of glycerate to 3-phosphoglycerate
Inputs: D-glycerate + ATP
Outputs: ADP + 3PG
Location: plastid stroma
Catalyst: OB01G35900 [chloroplast], glycerate kinase activity (EC 2.7.1.31)
Where:
  D-glycerate = D-glyceric acid
  3PG = 3-phosphonato-D-glycerate(3-)

Members (6): LOC102702768, LOC102715318, LOC102722208, OB01G13810, OB01G35900, OB12G24590